UDP-alpha-D-glucuronate biosynthesis in Gemmatimonas aurantiaca T-27

Class: Nucleotide-sugar biosynthesis. Proteins placed by automatic annotation (unreviewed entries).

Sub-pathway: UDP-alpha-D-glucuronate from UDP-alpha-D-glucose
Step 1 of 1: UDP-glucose 6-dehydrogenase (EC 1.1.1.22). Genes: ugd (GAU_2707, C1AAF1)
  UDP-alpha-D-glucose + 2 NAD(+) + H2O = UDP-alpha-D-glucuronate + 2 NADH + 3 H(+) [RHEA:23596]
